Path2Models BMID000000141656: Nitrotoluene degradation
Organism: Thermococcus sp. AM4
1 reaction and 7 genes.
The model assigns no subsystems; reactions are grouped by the KEGG pathway of their KEGG reaction, so a group may be only a fragment of its pathway. Arrows are two-way because the pipeline did not curate directions.

reaction | equation | compartment | EC | gene rule | PMID
MNXR17778_i: R08034 | 2,4-Diamino-6-nitrotoluene <=> 2,4-Diamino-6-hydroxylaminotoluene | intracellular | 1.12.7.2, 1.12.99.6, 1.2.7.1, 1.2.7.4, 1.2.99.2, 2.1.1.245 | TAM4_RS09155 [TAM4_1107] or porA [TAM4_1335] or porB [TAM4_1386] or porD [TAM4_1397] or TAM4_RS09140 [TAM4_1398] or porA [TAM4_1460] or TAM4_RS10005 [TAM4_1054] or cooS [TAM4_1067] or cooS [TAM4_582] | -

Genes: TAM4_RS09155, porA, porB, porD, TAM4_RS09140, TAM4_RS10005, cooS